Organism: Zea mays
Source: MapMan bin assignment (MapMan store resource 537)

Genes assigned to this bin (13):
LOC100191543 LOC100283672 LOC100285136 LOC100286080 LOC100382095 LOC100382268 LOC103627307 LOC103634528 LOC103634803 LOC103643339 LOC103649348 LOC103649824 LOC103653644

MapMan bin: External stimuli response > pathogen > defense mechanisms > systemic acquired resistance (SAR) > regulatory protein (CBP60/SARD)
Identifier: 26.9.3.1.3
Parent bin: External stimuli response > pathogen > defense mechanisms > systemic acquired resistance (SAR)
